2-deoxy-D-ribose 1-phosphate degradation in Gopherus agassizii

Class: Carbohydrate degradation. Proteins placed by automatic annotation (unreviewed entries).

Sub-pathway: D-glyceraldehyde 3-phosphate and acetaldehyde from 2-deoxy-alpha-D-ribose 1-phosphate
Step 2 of 2: deoxyribose-phosphate aldolase (EC 4.1.2.4). Genes: ENSGAGG00000012804.1 (A0A452HQ62)
  2-deoxy-D-ribose 5-phosphate = D-glyceraldehyde 3-phosphate + acetaldehyde [RHEA:12821]
